Organism: Dictyoglomus turgidum DSM 6724. Proteins placed by automatic annotation (unreviewed entries).

Sub-pathway: D-xylulose 5-phosphate from L-arabinose (bacterial route)
Step 2 of 3: ribulokinase (EC 2.7.1.16). Genes: araB (Dtur_1748, B8E3E6)
  L-ribulose + ATP = L-ribulose 5-phosphate + ADP + H(+) [RHEA:22072]
  D-ribulose + ATP = D-ribulose 5-phosphate + ADP + H(+) [RHEA:17601]

Pathway: L-arabinose degradation via L-ribulose (carbohydrate degradation) in Dictyoglomus turgidum DSM 6724.
